A KEGG organism pathway
Organism: Candidatus Planktophila vernalis (Prokaryotes > Bacteria > Actinomycetota > Planktophila)
Projected from a reference pathway through KEGG orthologs, so not all of it need apply to this organism.

[Reaction sequence 1]
1) 5-Phospho-alpha-D-ribose 1-diphosphate + L-Glutamine => 5-Phosphoribosylamine. 5-Phosphoribosylamine + Diphosphate + L-Glutamate <=> L-Glutamine + 5-Phospho-alpha-D-ribose 1-diphosphate + H2O (R01072, EC 2.4.2.14). Catalysed by amidophosphoribosyltransferase: A7sIIA15_00370.
2) 5-Phosphoribosylamine => 5'-Phosphoribosylglycinamide. ATP + 5-Phosphoribosylamine + Glycine <=> ADP + Orthophosphate + 5'-Phosphoribosylglycinamide (R04144, EC 6.3.4.13). Catalysed by phosphoribosylamine---glycine ligase: A7sIIA15_00335.
3) 5'-Phosphoribosylglycinamide => 5'-Phosphoribosyl-N-formylglycinamide. 10-Formyltetrahydrofolate + 5'-Phosphoribosylglycinamide <=> Tetrahydrofolate + 5'-Phosphoribosyl-N-formylglycinamide (R04325, EC 2.1.2.2). Catalysed by phosphoribosylglycinamide formyltransferase 1: A7sIIA15_05840.
4) 5'-Phosphoribosyl-N-formylglycinamide => 2-(Formamido)-N1-(5'-phosphoribosyl)acetamidine. ATP + 5'-Phosphoribosyl-N-formylglycinamide + L-Glutamine + H2O <=> ADP + Orthophosphate + 2-(Formamido)-N1-(5'-phosphoribosyl)acetamidine + L-Glutamate (R04463, EC 6.3.5.3). Catalysed by phosphoribosylformylglycinamidine synthase subunit PurS: A7sIIA15_00350; phosphoribosylformylglycinamidine synthase subunit PurQ / glutaminase: A7sIIA15_00355; phosphoribosylformylglycinamidine synthase subunit PurL: A7sIIA15_00360.
5) 2-(Formamido)-N1-(5'-phosphoribosyl)acetamidine => Aminoimidazole ribotide. ATP + 2-(Formamido)-N1-(5'-phosphoribosyl)acetamidine <=> ADP + Orthophosphate + Aminoimidazole ribotide (R04208, EC 6.3.3.1). Catalysed by phosphoribosylformylglycinamidine cyclo-ligase: A7sIIA15_00375.
6) Aminoimidazole ribotide => 5-Carboxyamino-1-(5-phospho-D-ribosyl)imidazole. ATP + Aminoimidazole ribotide + HCO3- <=> ADP + Orthophosphate + 5-Carboxyamino-1-(5-phospho-D-ribosyl)imidazole (R07404, EC 6.3.4.18). Catalysed by 5-(carboxyamino)imidazole ribonucleotide synthase: A7sIIA15_05695.
7) 5-Carboxyamino-1-(5-phospho-D-ribosyl)imidazole <=> 1-(5-Phospho-D-ribosyl)-5-amino-4-imidazolecarboxylate (R07405, EC 5.4.99.18). Catalysed by 5-(carboxyamino)imidazole ribonucleotide mutase: A7sIIA15_05690.
8) 1-(5-Phospho-D-ribosyl)-5-amino-4-imidazolecarboxylate <=> 1-(5'-Phosphoribosyl)-5-amino-4-(N-succinocarboxamide)-imidazole. ATP + 1-(5-Phospho-D-ribosyl)-5-amino-4-imidazolecarboxylate + L-Aspartate <=> ADP + Orthophosphate + 1-(5'-Phosphoribosyl)-5-amino-4-(N-succinocarboxamide)-imidazole (R04591, EC 6.3.2.6). Catalysed by phosphoribosylaminoimidazole-succinocarboxamide synthase: A7sIIA15_00345.
9) 1-(5'-Phosphoribosyl)-5-amino-4-(N-succinocarboxamide)-imidazole <=> 1-(5'-Phosphoribosyl)-5-amino-4-imidazolecarboxamide. 1-(5'-Phosphoribosyl)-5-amino-4-(N-succinocarboxamide)-imidazole <=> Fumarate + 1-(5'-Phosphoribosyl)-5-amino-4-imidazolecarboxamide (R04559, EC 4.3.2.2). Catalysed by adenylosuccinate lyase: A7sIIA15_00340.
10) 1-(5'-Phosphoribosyl)-5-amino-4-imidazolecarboxamide => 1-(5'-Phosphoribosyl)-5-formamido-4-imidazolecarboxamide. 10-Formyltetrahydrofolate + 1-(5'-Phosphoribosyl)-5-amino-4-imidazolecarboxamide <=> Tetrahydrofolate + 1-(5'-Phosphoribosyl)-5-formamido-4-imidazolecarboxamide (R04560, EC 2.1.2.3). Catalysed by phosphoribosylaminoimidazolecarboxamide formyltransferase / IMP cyclohydrolase: A7sIIA15_05835.
11) 1-(5'-Phosphoribosyl)-5-formamido-4-imidazolecarboxamide <=> IMP. IMP + H2O <=> 1-(5'-Phosphoribosyl)-5-formamido-4-imidazolecarboxamide (R01127, EC 3.5.4.10). Catalysed by phosphoribosylaminoimidazolecarboxamide formyltransferase / IMP cyclohydrolase: A7sIIA15_05835.

[Reaction sequence 2]
1) IMP => Xanthosine 5'-phosphate. IMP + NAD+ + H2O <=> Xanthosine 5'-phosphate + NADH + H+ (R01130, EC 1.1.1.205). Catalysed by IMP dehydrogenase: A7sIIA15_05880, A7sIIA15_05885.
2) Xanthosine 5'-phosphate => GMP. ATP + Xanthosine 5'-phosphate + Ammonia <=> AMP + Diphosphate + GMP (R01230, EC 6.3.5.2). Catalysed by GMP synthase (glutamine-hydrolysing): A7sIIA15_05875. Alternatively: ATP + Xanthosine 5'-phosphate + L-Glutamine + H2O <=> AMP + Diphosphate + GMP + L-Glutamate (R01231, EC 6.3.5.2). Catalysed by GMP synthase (glutamine-hydrolysing): A7sIIA15_05875.
3) GMP <=> GDP. ATP + GMP <=> ADP + GDP (R00332, EC 2.7.4.8). Catalysed by guanylate kinase: A7sIIA15_03470.
4) GDP <=> GTP. ATP + GDP <=> ADP + GTP (R00330, EC 2.7.4.6). Catalysed by nucleoside-diphosphate kinase: A7sIIA15_05165.

[Reaction sequence 3]
1) IMP => N6-(1,2-Dicarboxyethyl)-AMP. GTP + IMP + L-Aspartate <=> GDP + Orthophosphate + N6-(1,2-Dicarboxyethyl)-AMP (R01135, EC 6.3.4.4). Catalysed by adenylosuccinate synthase: A7sIIA15_00330.
2) N6-(1,2-Dicarboxyethyl)-AMP => AMP. N6-(1,2-Dicarboxyethyl)-AMP <=> Fumarate + AMP (R01083, EC 4.3.2.2). Catalysed by adenylosuccinate lyase: A7sIIA15_00340.
3) AMP <=> ADP. ATP + AMP <=> 2 ADP (R00127, EC 2.7.4.3). Catalysed by adenylate kinase: A7sIIA15_01110.
4) ADP <=> ATP. ATP + NDP <=> ADP + Nucleoside triphosphate (R00331, EC 2.7.4.6). Catalysed by nucleoside-diphosphate kinase: A7sIIA15_05165.

[Reaction sequence 4]
1) ADP => dADP. dADP + Thioredoxin disulfide + H2O <=> Thioredoxin + ADP (R02017, EC 1.17.4.1). Catalysed by ribonucleoside-diphosphate reductase alpha chain: A7sIIA15_04585.
2) dADP <=> dATP. ATP + dADP <=> ADP + dATP (R01137, EC 2.7.4.6). Catalysed by nucleoside-diphosphate kinase: A7sIIA15_05165.
3) New starting compound: GDP => dGDP. dGDP + Thioredoxin disulfide + H2O <=> GDP + Thioredoxin (R02019, EC 1.17.4.1). Catalysed by ribonucleoside-diphosphate reductase alpha chain: A7sIIA15_04585.
4) dGDP <=> dGTP. ATP + dGDP <=> ADP + dGTP (R01857, EC 2.7.4.6). Catalysed by nucleoside-diphosphate kinase: A7sIIA15_05165.
5) New starting compound: CDP => dCDP. dCDP + Thioredoxin disulfide + H2O <=> Thioredoxin + CDP (R02024, EC 1.17.4.1). Catalysed by ribonucleoside-diphosphate reductase alpha chain: A7sIIA15_04585.
6) dCDP => dCTP. ATP + dCDP <=> ADP + dCTP (R02326, EC 2.7.4.6). Catalysed by nucleoside-diphosphate kinase: A7sIIA15_05165.
7) New starting compound: UDP => dUDP. dUDP + Thioredoxin disulfide + H2O <=> Thioredoxin + UDP (R02018, EC 1.17.4.1). Catalysed by ribonucleoside-diphosphate reductase alpha chain: A7sIIA15_04585.
8) dUDP => dUTP. ATP + dUDP <=> ADP + dUTP (R02331, EC 2.7.4.6). Catalysed by nucleoside-diphosphate kinase: A7sIIA15_05165.

[Further reactions]
* Adenosine => Inosine. Adenosine + H2O <=> Inosine + Ammonia (R01560, EC 3.5.4.4). Catalysed by adenosine deaminase: A7sIIA15_05765; purine-nucleoside/S-methyl-5'-thioadenosine phosphorylase / adenosine deaminase: A7sIIA15_04215.
* Inosine <=> Hypoxanthine. Inosine + Orthophosphate <=> Hypoxanthine + alpha-D-Ribose 1-phosphate (R01863, EC 2.4.2.1). Catalysed by purine-nucleoside phosphorylase: A7sIIA15_05725; purine-nucleoside/S-methyl-5'-thioadenosine phosphorylase / adenosine deaminase: A7sIIA15_04215.
* Guanosine <=> Guanine. Guanosine + Orthophosphate <=> Guanine + alpha-D-Ribose 1-phosphate (R02147, EC 2.4.2.1). Catalysed by purine-nucleoside phosphorylase: A7sIIA15_05725; purine-nucleoside/S-methyl-5'-thioadenosine phosphorylase / adenosine deaminase: A7sIIA15_04215.
* D-Ribose 5-phosphate => 5-Phospho-alpha-D-ribose 1-diphosphate. ATP + D-Ribose 5-phosphate <=> AMP + 5-Phospho-alpha-D-ribose 1-diphosphate (R01049, EC 2.7.6.1). Catalysed by ribose-phosphate pyrophosphokinase: A7sIIA15_06125.
* 1-(5'-Phosphoribosyl)-5-amino-4-imidazolecarboxamide <=> 5-Amino-4-imidazolecarboxyamide. 1-(5'-Phosphoribosyl)-5-amino-4-imidazolecarboxamide + Diphosphate <=> 5-Amino-4-imidazolecarboxyamide + 5-Phospho-alpha-D-ribose 1-diphosphate (R04378, EC 2.4.2.7). Catalysed by adenine phosphoribosyltransferase: A7sIIA15_03585.
* Hypoxanthine => IMP. IMP + Diphosphate <=> Hypoxanthine + 5-Phospho-alpha-D-ribose 1-diphosphate (R01132, EC 2.4.2.8). Catalysed by hypoxanthine phosphoribosyltransferase: A7sIIA15_00490.
* Adenine <=> Deoxyadenosine. Deoxyadenosine + Orthophosphate <=> Adenine + 2-Deoxy-D-ribose 1-phosphate (R02557, EC 2.4.2.1). Catalysed by purine-nucleoside phosphorylase: A7sIIA15_05725.
* dAMP <=> dADP. ATP + dAMP <=> ADP + dADP (R01547, EC 2.7.4.3). Catalysed by adenylate kinase: A7sIIA15_01110.
* Deoxyadenosine => Deoxyinosine. Deoxyadenosine + H2O <=> Deoxyinosine + Ammonia (R02556, EC 3.5.4.4). Catalysed by adenosine deaminase: A7sIIA15_05765.
* Deoxyinosine <=> Hypoxanthine. Deoxyinosine + Orthophosphate <=> Hypoxanthine + 2-Deoxy-D-ribose 1-phosphate (R02748, EC 2.4.2.1). Catalysed by purine-nucleoside phosphorylase: A7sIIA15_05725.
* AMP <=> Adenine. AMP + Diphosphate <=> Adenine + 5-Phospho-alpha-D-ribose 1-diphosphate (R00190, EC 2.4.2.7). Catalysed by adenine phosphoribosyltransferase: A7sIIA15_03585.
* Adenosine <=> AMP. ATP + Adenosine <=> ADP + AMP (R00185, EC 2.7.1.20). Catalysed by adenosine kinase: A7sIIA15_03150.
* Adenosine <=> Adenine. Adenosine + Orthophosphate <=> Adenine + alpha-D-Ribose 1-phosphate (R01561, EC 2.4.2.1). Catalysed by purine-nucleoside phosphorylase: A7sIIA15_05725; purine-nucleoside/S-methyl-5'-thioadenosine phosphorylase / adenosine deaminase: A7sIIA15_04215.
* Xanthine => Xanthosine 5'-phosphate. Xanthosine 5'-phosphate + Diphosphate <=> Xanthine + 5-Phospho-alpha-D-ribose 1-diphosphate (R02142, EC 2.4.2.8). Catalysed by hypoxanthine phosphoribosyltransferase: A7sIIA15_00490.
* Xanthosine <=> Xanthine. Xanthosine + Orthophosphate <=> Xanthine + alpha-D-Ribose 1-phosphate (R02297, EC 2.4.2.1). Catalysed by purine-nucleoside phosphorylase: A7sIIA15_05725.
* ADP => P1,P4-Bis(5'-adenosyl)tetraphosphate. ADP + ATP <=> Orthophosphate + P1,P4-Bis(5'-adenosyl)tetraphosphate (R00126, EC 2.7.7.53). Catalysed by ATP adenylyltransferase: A7sIIA15_03265.
* GMP => IMP. IMP + Ammonia + NADP+ <=> GMP + NADPH + H+ (R01134, EC 1.7.1.7). Catalysed by GMP reductase: A7sIIA15_00180.
* Guanine => GMP. GMP + Diphosphate <=> Guanine + 5-Phospho-alpha-D-ribose 1-diphosphate (R01229, EC 2.4.2.8). Catalysed by hypoxanthine phosphoribosyltransferase: A7sIIA15_00490.
* dGTP => dGMP. dGTP + H2O <=> dGMP + Diphosphate (R01855, EC 3.6.1.-). Catalysed by XTP/dITP diphosphohydrolase: A7sIIA15_01485.
* dGMP <=> dGDP. ATP + dGMP <=> ADP + dGDP (R02090, EC 2.7.4.8). Catalysed by guanylate kinase: A7sIIA15_03470.
* N6-Succino-2-amino-2'-deoxyadenylate => dZMP. N6-Succino-2-amino-2'-deoxyadenylate <=> dZMP + Fumarate (R12851, EC 4.3.2.2). Catalysed by adenylosuccinate lyase: A7sIIA15_00340.
* dZMP => dZDP. dZMP + ATP <=> dZDP + ADP (R12852, EC 2.7.4.8). Catalysed by guanylate kinase: A7sIIA15_03470.
* dZDP => dZTP. dZDP + ATP <=> dZTP + ADP (R12853, EC 2.7.4.6). Catalysed by nucleoside-diphosphate kinase: A7sIIA15_05165.
* Deoxyguanosine <=> Guanine. Deoxyguanosine + Orthophosphate <=> Guanine + 2-Deoxy-D-ribose 1-phosphate (R01969, EC 2.4.2.1). Catalysed by purine-nucleoside phosphorylase: A7sIIA15_05725.
* dGTP => Deoxyguanosine. dGTP + H2O <=> Deoxyguanosine + Triphosphate (R01856, EC 3.1.5.1). Catalysed by dGTPase: A7sIIA15_02100.
* GTP => Guanosine 3'-diphosphate 5'-triphosphate. ATP + GTP <=> AMP + Guanosine 3'-diphosphate 5'-triphosphate (R00429, EC 2.7.6.5). Catalysed by GTP diphosphokinase / guanosine-3',5'-bis(diphosphate) 3'-diphosphatase: A7sIIA15_03340.
* Guanosine 3'-diphosphate 5'-triphosphate <=> Guanosine 3',5'-bis(diphosphate). Guanosine 3'-diphosphate 5'-triphosphate + H2O <=> Guanosine 3',5'-bis(diphosphate) + Orthophosphate (R03409, EC 3.6.1.11, 3.6.1.40). Catalysed by exopolyphosphatase / guanosine-5'-triphosphate,3'-diphosphate pyrophosphatase: A7sIIA15_06070, A7sIIA15_06345.
* Guanosine 3',5'-bis(diphosphate) <=> GDP. Guanosine 3',5'-bis(diphosphate) + H2O <=> GDP + Diphosphate (R00336, EC 3.1.7.2). Catalysed by GTP diphosphokinase / guanosine-3',5'-bis(diphosphate) 3'-diphosphatase: A7sIIA15_03340.
* IDP <=> ITP. ATP + IDP <=> ADP + ITP (R00722, EC 2.7.4.6). Catalysed by nucleoside-diphosphate kinase: A7sIIA15_05165.
* ITP => IMP. ITP + H2O <=> IMP + Diphosphate (R00720, EC 3.6.1.66). Catalysed by XTP/dITP diphosphohydrolase: A7sIIA15_01485.
* XTP => Xanthosine 5'-phosphate. XTP + H2O <=> Xanthosine 5'-phosphate + Diphosphate (R02720, EC 3.6.1.66). Catalysed by XTP/dITP diphosphohydrolase: A7sIIA15_01485.
* dIDP <=> dITP. ATP + dIDP <=> ADP + dITP (R03530, EC 2.7.4.6). Catalysed by nucleoside-diphosphate kinase: A7sIIA15_05165.
* dITP => 2'-Deoxyinosine 5'-phosphate. dITP + H2O <=> 2'-Deoxyinosine 5'-phosphate + Diphosphate (R03531, EC 3.6.1.66). Catalysed by XTP/dITP diphosphohydrolase: A7sIIA15_01485.
* Adenylyl sulfate => P1,P4-Bis(5'-adenosyl)tetraphosphate. Adenylyl sulfate + ATP <=> Sulfate + P1,P4-Bis(5'-adenosyl)tetraphosphate (R01618, EC 2.7.7.53). Catalysed by ATP adenylyltransferase: A7sIIA15_03265.

Name of this pathway: Purine metabolism - Candidatus Planktophila vernalis
KEGG pathway pvn00230
Class: Metabolism > Nucleotide metabolism

[Modules complete in this genome]
* De novo purine biosynthesis, PRPP + glutamine => IMP (M00048)
* Adenine ribonucleotide biosynthesis, IMP => ADP,ATP (M00049)
* Guanine ribonucleotide biosynthesis, IMP => GDP,GTP (M00050)
* PRPP biosynthesis, ribose-5P => PRPP (M00005)
